Pathway: beta-Alanine metabolism - Diaphorobacter ruginosibacter
KEGG pathway drg00410
Organism: Diaphorobacter ruginosibacter (Prokaryotes > Bacteria > Betaproteobacteria > Diaphorobacter)
Derived from the reference map by orthology, which does not show that the pathway is active here.
Only part of this genome's gene assignments is listed here.
Class: Metabolism > Metabolism of other amino acids

## Pyrimidine degradation, uracil => beta-alanine, thymine => 3-aminoisobutanoate (module M00046, complete in this genome)
1) Uracil <=> 5,6-Dihydrouracil. 5,6-Dihydrouracil + NAD+ <=> Uracil + NADH + H+ (R00977, EC 1.3.1.1). Catalysed by dihydropyrimidine dehydrogenase (NAD+) subunit PreT: H9K76_18515; dihydropyrimidine dehydrogenase (NAD+) subunit PreA: preA (H9K76_18520).
2) 5,6-Dihydrouracil <=> 3-Ureidopropionate. 5,6-Dihydrouracil + H2O <=> 3-Ureidopropionate (R02269, EC 3.5.2.2). Catalysed by dihydropyrimidinase: hydA (H9K76_15545), hydA (H9K76_18530).
3) 3-Ureidopropionate <=> beta-Alanine. 3-Ureidopropionate + H2O <=> beta-Alanine + CO2 + Ammonia (R00905, EC 3.5.1.6). Catalysed by beta-ureidopropionase / N-carbamoyl-L-amino-acid hydrolase: uraD (H9K76_16935), H9K76_18535.
4) New starting compound: Thymine => (R)-5,6-Dihydrothymine. (R)-5,6-Dihydrothymine + NAD+ <=> Thymine + NADH + H+ (R11026, EC 1.3.1.1). Catalysed by dihydropyrimidine dehydrogenase (NAD+) subunit PreT: H9K76_18515; dihydropyrimidine dehydrogenase (NAD+) subunit PreA: preA.
5) (R)-5,6-Dihydrothymine => (R)-3-Ureidoisobutyrate. (R)-5,6-Dihydrothymine + H2O <=> (R)-3-Ureidoisobutyrate (R03055, EC 3.5.2.2). Catalysed by dihydropyrimidinase: hydA.
6) (R)-3-Ureidoisobutyrate => (R)-3-Amino-2-methylpropanoate. (R)-3-Ureidoisobutyrate + H2O <=> (R)-3-Amino-2-methylpropanoate + CO2 + Ammonia (R04666, EC 3.5.1.6). Catalysed by beta-ureidopropionase / N-carbamoyl-L-amino-acid hydrolase: uraD, H9K76_18535.

## Further reactions
* Propenoyl-CoA <=> 3-Hydroxypropionyl-CoA. 3-Hydroxypropionyl-CoA <=> Propenoyl-CoA + H2O (R03045, EC 4.2.1.17). Catalysed by enoyl-CoA hydratase: H9K76_19375; 3-hydroxyacyl-CoA dehydrogenase / enoyl-CoA hydratase / 3-hydroxybutyryl-CoA epimerase: H9K76_15640.
* 3-Aminopropanal => beta-Alanine. 3-Aminopropanal + NAD+ + H2O <=> beta-Alanine + NADH + H+ (R00904, EC 1.2.1.3). Catalysed by aldehyde dehydrogenase (NAD+): H9K76_09725, H9K76_10885.
* 4-Aminobutyraldehyde => 4-Aminobutanoate. 4-Aminobutyraldehyde + NAD+ + H2O <=> 4-Aminobutanoate + NADH + H+ (R02549, EC 1.2.1.3). Catalysed by aldehyde dehydrogenase (NAD+): H9K76_09725, H9K76_10885.

## Modules complete in this genome
* Pyrimidine degradation, uracil => beta-alanine, thymine => 3-aminoisobutanoate (M00046)
